Riboflavin biosynthesis in Sphaerotilus mobilis

Class: Cofactor biosynthesis. Proteins placed by automatic annotation (unreviewed entries).

Sub-pathway: 2-hydroxy-3-oxobutyl phosphate from D-ribulose 5-phosphate
Step 1 of 1: 3,4-dihydroxy-2-butanone-4-phosphate synthase (EC 4.1.99.12). Genes: ribB (EV685_1021, A0A4Q7LVX3)
  D-ribulose 5-phosphate = (2S)-2-hydroxy-3-oxobutyl phosphate + formate + H(+) [RHEA:18457]
Step 1 of 1: 3,4-dihydroxy-2-butanone-4-phosphate synthase (EC 4.1.99.12); GTP cyclohydrolase II (EC 3.5.4.25). Genes: ribBA (EV685_4087, A0A4Q7L8D1)
  D-ribulose 5-phosphate = (2S)-2-hydroxy-3-oxobutyl phosphate + formate + H(+) [RHEA:18457]
  GTP + 4 H2O = 2,5-diamino-6-hydroxy-4-(5-phosphoribosylamino)-pyrimidine + formate + 2 phosphate + 3 H(+) [RHEA:23704]

Sub-pathway: 5-amino-6-(D-ribitylamino)uracil from GTP
Step 1 of 4: GTP cyclohydrolase II (EC 3.5.4.25). Genes: ribA (EV685_1847, A0A4Q7LTX4)
  GTP + 4 H2O = 2,5-diamino-6-hydroxy-4-(5-phosphoribosylamino)-pyrimidine + formate + 2 phosphate + 3 H(+) [RHEA:23704]

Sub-pathway: riboflavin from 2-hydroxy-3-oxobutyl phosphate and 5-amino-6-(D-ribitylamino)uracil
Step 1 of 2: 6,7-dimethyl-8-ribityllumazine synthase (EC 2.5.1.78). Genes: ribH (EV685_1022, A0A4Q7LUY4)
  (2S)-2-hydroxy-3-oxobutyl phosphate + 5-amino-6-(D-ribitylamino)uracil = 6,7-dimethyl-8-(1-D-ribityl)lumazine + phosphate + 2 H2O + H(+) [RHEA:26152]

Not placed at a step:
Other members. Genes: EV685_3822 (A0A4Q7LBJ8), EV685_1020 (A0A4Q7LWB3)
